A KEGG organism pathway
Organism: Psychrobacter urativorans (Prokaryotes > Bacteria > other Gammaproteobacteria > Psychrobacter)
The steps and any description are KEGG's general ones. This genome's genes are matched to them by orthology.

## Reactions
  trans-Cinnamate => cis-3-(3-Carboxyethenyl)-3,5-cyclohexadiene-1,2-diol. trans-Cinnamate + Oxygen + NADH + H+ <=> cis-3-(3-Carboxyethenyl)-3,5-cyclohexadiene-1,2-diol + NAD+ (R06783, EC 1.14.12.19). Catalysed by 3-phenylpropionate/trans-cinnamate dioxygenase ferredoxin reductase component: AOC03_11575; 3-phenylpropionate/trans-cinnamate dioxygenase ferredoxin component: AOC03_11570.
  2-Hydroxy-2,4-pentadienoate => 4-Hydroxy-2-oxopentanoate. 2-Hydroxy-2,4-pentadienoate + H2O <=> 4-Hydroxy-2-oxopentanoate (R02601, EC 4.2.1.80). Catalysed by 2-keto-4-pentenoate hydratase: AOC03_11585.
  4-Hydroxy-2-oxopentanoate => Acetaldehyde. Acetaldehyde + Pyruvate <=> 4-Hydroxy-2-oxopentanoate (R00750, EC 4.1.3.39). Catalysed by 4-hydroxy 2-oxovalerate aldolase: AOC03_11595.
  Acetaldehyde <=> Acetyl-CoA. Acetaldehyde + CoA + NAD+ <=> Acetyl-CoA + NADH + H+ (R00228, EC 1.2.1.10). Catalysed by acetaldehyde dehydrogenase: AOC03_11590.
  2-(1,2-Epoxy-1,2-dihydrophenyl)acetyl-CoA <=> 2-Oxepin-2(3H)-ylideneacetyl-CoA (R09837, EC 5.3.3.18). Catalysed by 2-(1,2-epoxy-1,2-dihydrophenyl)acetyl-CoA isomerase: AOC03_10230.
  3-Oxo-5,6-dehydrosuberyl-CoA => 5-Carboxy-2-pentenoyl-CoA. 3-Oxo-5,6-dehydrosuberyl-CoA + CoA <=> 5-Carboxy-2-pentenoyl-CoA + Acetyl-CoA (R09839, EC 2.3.1.223). Catalysed by 2-(1,2-epoxy-1,2-dihydrophenyl)acetyl-CoA isomerase: AOC03_10230.
  Phenylpropanoate => cis-3-(Carboxy-ethyl)-3,5-cyclo-hexadiene-1,2-diol. Phenylpropanoate + Oxygen + NADH + H+ <=> cis-3-(Carboxy-ethyl)-3,5-cyclo-hexadiene-1,2-diol + NAD+ (R06782, EC 1.14.12.19). Catalysed by 3-phenylpropionate/trans-cinnamate dioxygenase ferredoxin reductase component: AOC03_11575; 3-phenylpropionate/trans-cinnamate dioxygenase ferredoxin component: AOC03_11570.
  Phenylpyruvate <=> L-Phenylalanine. L-Phenylalanine + 2-Oxoglutarate <=> Phenylpyruvate + L-Glutamate (R00694, EC 2.6.1.1, 2.6.1.57, 2.6.1.9). Catalysed by aspartate aminotransferase: AOC03_10095; histidinol-phosphate aminotransferase: AOC03_00790, AOC03_05025; aromatic-amino-acid transaminase: AOC03_11365.
  2-Phenylacetamide => Phenylacetic acid. 2-Phenylacetamide + H2O <=> Phenylacetic acid + Ammonia (R02540, EC 3.5.1.4). Catalysed by amidase: AOC03_08605.
  Phenethylamine <=> Phenylacetaldehyde. Phenethylamine + Oxygen + H2O <=> Phenylacetaldehyde + Ammonia + Hydrogen peroxide (R02613, EC 1.4.3.4). Catalysed by monoamine oxidase: AOC03_01935, AOC03_01950.

The pathway described above: Phenylalanine metabolism - Psychrobacter urativorans
KEGG pathway pur00360
Class: Metabolism > Amino acid metabolism
